One subsystem of EMBL GEMs Allochromatium vinosum DSM 180, a genome-scale metabolic model of Allochromatium vinosum DSM 180: 6 reactions and 10 genes.
The model file names no subsystems; reactions are grouped by the subsystem or pathway that their identifiers have in BiGG, VMH, KEGG or MetaCyc, so a group may be only a fragment of its pathway.

reaction | equation | compartment | EC | gene rule | PMID
Alanine racemase | L-Alanine <=> D-Alanine | cytosol | 5.1.1.1 | WP_012971028.1 | -
L-alanine transaminase | 2-Oxoglutarate + L-Alanine <=> L-Glutamate + Pyruvate | cytosol | 2.6.1.2 | WP_012971318.1 or WP_012971471.1 | -
Aspartate transaminase | 2-Oxoglutarate + L-Aspartate <=> L-Glutamate + Oxaloacetate | cytosol | 2.6.1.1 | WP_012969598.1 or WP_012971471.1 | -
Aspartate semialdehyde dehydrogenase  irreversible | 4-Phospho-L-aspartate + H+ + NADPH => L-Aspartate 4-semialdehyde + NADP+ + Phosphate | cytosol | 1.2.1.11 | WP_012970812.1 | -
Asparagine synthase (glutamine-hydrolysing) | L-Aspartate + ATP + L-Glutamine + H2O => AMP + L-Asparagine + L-Glutamate + H+ + Diphosphate | cytosol | 6.3.5.4 | WP_012970826.1 or WP_012970981.1 or WP_012971900.1 | -
L-aspartate oxidase | L-Aspartate + H2O + O2 => Hydrogen peroxide + Ammonium + Oxaloacetate | cytosol | 1.4.3.2 | WP_012970933.1 or WP_081442717.1 | -

Genes: WP_012971028.1, WP_012971318.1, WP_012971471.1, WP_012970812.1, WP_012970826.1, WP_012970981.1, WP_012971900.1, WP_012970933.1, WP_081442717.1, WP_012969598.1

Subsystem: Alanine and Aspartate Metabolism